Proline degradation in Acetohalobium arabaticum DSM 5501

Genome GCF_000144695.1 (Clostridia); 1 of 2 orthologous groups present.

- AdhE, Succinate-semialdehyde dehydrogenase (COG1012; EC 1.2.1.16): acear_RS10055 (WP_013278906.1, 865 aa)
  (1) succinate semialdehyde + NADP(+) + H2O = succinate + NADPH + 2 H(+). (2) succinate semialdehyde + NAD(+) + H2O = succinate + NADH + 2 H(+)
Not found in this genome: PutA (COG0506)
